RNA processing > organelle machinery > pre-mRNA splicing > plastidial RNA splicing > splicing factor (HPE1)
Oryza alta, MapMan bin assignment (PLAZA 5.0)

Identifier: 16.11.4.1.6
Parent bin: RNA processing > organelle machinery > pre-mRNA splicing > plastidial RNA splicing

Genes assigned to this bin (2):
- GWHGAZTO069701
- GWHGAZTO018108
